Glycolysis in Tichodroma muraria

Class: Carbohydrate degradation. Proteins placed by automatic annotation (unreviewed entries).

Sub-pathway: D-glyceraldehyde 3-phosphate and glycerone phosphate from D-glucose
Step 1 of 4: hexokinase (EC 2.7.1.1); glucokinase (EC 2.7.1.2). Genes: Hk2 (TICMUR_R07366, A0A850YZB5), Hk1 (TICMUR_R10988, A0A850ZJR1)
  D-glucose + ATP = D-glucose 6-phosphate + ADP + H(+) [RHEA:17825]
  a D-hexose + ATP = a D-hexose 6-phosphate + ADP + H(+) [RHEA:22740]
  D-fructose + ATP = D-fructose 6-phosphate + ADP + H(+) [RHEA:16125]
Step 1 of 4: hexokinase (EC 2.7.1.1); glucokinase (EC 2.7.1.2); mannokinase (EC 2.7.1.7). Genes: Gck (TICMUR_R00225, A0A850Z9F2), Hk3 (TICMUR_R08641, A0A850ZCX8)
  D-glucose + ATP = D-glucose 6-phosphate + ADP + H(+) [RHEA:17825]
  a D-hexose + ATP = a D-hexose 6-phosphate + ADP + H(+) [RHEA:22740]
  D-fructose + ATP = D-fructose 6-phosphate + ADP + H(+) [RHEA:16125]
  D-mannose + ATP = D-mannose 6-phosphate + ADP + H(+) [RHEA:11028]
Step 3 of 4: 6-phosphofructokinase (EC 2.7.1.11). Genes: Pfkm_0 (TICMUR_R05147, A0A850Z4K6), Pfkp_0 (TICMUR_R07021, A0A850Z6S6), Pfkm_1 (TICMUR_R05148, A0A850Z7L9), Pfkp_1 (TICMUR_R03153, A0A850ZHF2), Pfkl_0 (TICMUR_R04849, A0A850ZN67), Pfkl_1 (TICMUR_R04852, A0A850ZNE6)
  beta-D-fructose 6-phosphate + ATP = beta-D-fructose 1,6-bisphosphate + ADP + H(+) [RHEA:16109]
Step 4 of 4: fructose-bisphosphate aldolase (EC 4.1.2.13). Genes: Aldoc (TICMUR_R00126, A0A850ZLJ5), Aldob (TICMUR_R04047, A0A850ZQL7)
  beta-D-fructose 1,6-bisphosphate = D-glyceraldehyde 3-phosphate + dihydroxyacetone phosphate [RHEA:14729]

Sub-pathway: D-glyceraldehyde 3-phosphate from glycerone phosphate
Step 1 of 1: triose-phosphate isomerase (EC 5.3.1.1); methylglyoxal synthase (EC 4.2.3.3). Genes: Tpi1 (TICMUR_R00136, A0A850ZI91)
  D-glyceraldehyde 3-phosphate = dihydroxyacetone phosphate [RHEA:18585]
  dihydroxyacetone phosphate = methylglyoxal + phosphate [RHEA:17937]

Sub-pathway: pyruvate from D-glyceraldehyde 3-phosphate
Step 1 of 5: glyceraldehyde-3-phosphate dehydrogenase (phosphorylating) (EC 1.2.1.12); glyceraldehyde-3-phosphate dehydrogenase (NAD(P)(+)) (phosphorylating) (EC 1.2.1.59). Genes: Gapdh_1 (TICMUR_R06356, A0A850ZPG5)
  D-glyceraldehyde 3-phosphate + phosphate + NAD(+) = (2R)-3-phospho-glyceroyl phosphate + NADH + H(+) [RHEA:10300]
  S-nitroso-L-cysteinyl-[GAPDH] + L-cysteinyl-[protein] = L-cysteinyl-[GAPDH] + S-nitroso-L-cysteinyl-[protein] [RHEA:66684]
Step 2 of 5: phosphoglycerate kinase (EC 2.7.2.3). Genes: Pgk_1 (TICMUR_R12116, A0A850Z9L6), Pgk_0 (TICMUR_R12112, A0A850ZAM8), Pgk_2 (TICMUR_R00269, A0A850ZJ87)
  (2R)-3-phosphoglycerate + ATP = (2R)-3-phospho-glyceroyl phosphate + ADP [RHEA:14801]
Step 4 of 5: phosphopyruvate hydratase (EC 4.2.1.11). Genes: Eno1_1 (TICMUR_R05767, A0A850ZQY7), Eno1_0 (TICMUR_R00260, A0A850ZWR7)
  (2R)-2-phosphoglycerate = phosphoenolpyruvate + H2O [RHEA:10164]
Step 5 of 5: pyruvate kinase (EC 2.7.1.40). Genes: Pkm (TICMUR_R01547, A0A850YXK9)
  pyruvate + ATP = phosphoenolpyruvate + ADP + H(+) [RHEA:18157]

Not placed at a step:
Other members. Genes: Eno2 (TICMUR_R00137, A0A850ZG67)
